# Coenzyme metabolism > iron-sulfur cluster assembly machinery > cytosolic CIA system > assembly phase

Organism: Asparagus officinalis
Source: MapMan bin assignment (PLAZA 5.0)

Coenzyme metabolism > iron-sulfur cluster assembly machinery > cytosolic CIA system > assembly phase > electron donor complex (3):
evm.TU.AsparagusV1_01.990.V1.1, evm.TU.AsparagusV1_01.688.V1.1, evm.TU.AsparagusV1_07.2409.V1.1

Coenzyme metabolism > iron-sulfur cluster assembly machinery > cytosolic CIA system > assembly phase > scaffold protein (NBP35) (2):
- evm.TU.AsparagusV1_05.2566.V1.1
- evm.TU.AsparagusV1_01.3436.V1.1

Identifier: 7.11.3.1
Parent bin: Coenzyme metabolism > iron-sulfur cluster assembly machinery > cytosolic CIA system
Child terms with annotated genes: Coenzyme metabolism > iron-sulfur cluster assembly machinery > cytosolic CIA system > assembly phase > electron donor complex (3); Coenzyme metabolism > iron-sulfur cluster assembly machinery > cytosolic CIA system > assembly phase > scaffold protein (NBP35) (2)
